Organism: Olea europaea
Source: MapMan bin assignment (PLAZA 5.0)

Genes assigned to this bin (1):
- Oeu019364.1

MapMan bin: Cytoskeleton organisation > microfilament network > myosin microfilament-based motor protein activities > class VIII myosin
Identifier: 20.2.4.2
Parent bin: Cytoskeleton organisation > microfilament network > myosin microfilament-based motor protein activities
